# Bv5_117230_ahtj targets

Organism: Beta vulgaris
Source: PlantRegMap
Method: promoter scan with the factor's binding motif, no further support

Genes with the motif in their promoter (163):
Bv4_076450_fddo, Bv3_062560_kcar, Bv9_213250_fqrj, Bv7_176070_odqk, Bv3_068740_fjaz, Bv4_094951z1229, Bv_012761z396, Bv5_122990_udpt, Bv_003531z107, Bv_018011z874, Bv6_153530_penn, Bv3_051600_tudn, Bv9_215410_zoog, Bv5_101330_tdtr, Bv2_031650_ddui, Bv2_035250_xtct, Bv5_127020_aeij, Bv8_184080_grdn, Bv_021151z1472, Bv3_064260_iwgo, Bv6_144280_imwf, Bv_014610_zthk, Bv4_077920_czdm, Bv3_065480_sgxh, Bv8_190660_iuxp,
Bv_020140_wtxp, Bv4_078790_iupg, Bv4_071470_wcqk, Bv6_136730_nxwq, Bv_000670_mfgu, Bv3_069370_yrir, Bv1_009671z47, Bv7_164800_knwg, Bv2_029960_kjjz, Bv6_133330_ojci, Bv_010481z310, Bv6_156170_hrno, Bv6_132050_qdna, Bv9_209400_huks, Bv3_061120_ofia, Bv9_219760_dthc, Bv6_151250_nkyw, Bv7_159850_kuic, Bv2_043820_wjrq, Bv4_092691z1162, Bv3_063660_zsap, Bv_035741z5240, Bv7_180820_auit, Bv2_027210_udkx, Bv7_173060_eepd,
Bv_036791z5671, Bv1_011100_xymo, Bv5_105230_ntkh, Bv3_052130_qfzi, Bv8_197570_dwmy, Bv_039071z6697, Bv_022250_styd, Bv6_152900_aoak, Bv7_172470_unsc, Bv5_099210_xfea, Bv4_094370_emgd, Bv6_135780_ijmx, Bv7_160750_tjnx, Bv_004320_zkch, Bv9_223080_xntz, Bv5_105250_tefj, Bv6_152850_nqkp, Bv1_005380_uwpa, Bv7_166520_jxcy, Bv_003150_gijj, Bv1_019790_iszi, Bv9_220690_qddh, Bv4_073590_ypds, Bv2_036700_zszj, Bv2_024100_nzjj,
Bv7_173980_pzan, Bv_014800_dwiq, Bv6_130410_zjni, Bv2_043160_hzud, Bv8_198440_miei, Bv6_138060_xufk, Bv2_042520_zfqc, Bv_034951z4943, Bv7_173310_xfth, Bv5_127060_wgsx, Bv6_144640_uyzy, Bv1_006950_kwaq, Bv3_062620_mdkm, Bv3_064540_zkcn, Bv9_215570_ffhx, Bv6_146691z2138, Bv_015281z516, Bv4_078770_mxad, Bv_020971z1453, Bv6_142600_ghor, Bv3_048740_xepe, Bv5_118470_thpk, Bv1_014330_ttrp, Bv2_025850_duek, Bv3_067370_qota,
Bv1_007550_oeip, Bv6_132720_wdsj, Bv9_224350_gwah, Bv3_051830_hdwe, Bv1_015520_tiyg, Bv5_102250_ufto, Bv1_005870_ipmu, Bv7_172230_ufgj, Bv5_120120_cnky, Bv_028961z3121, Bv9_205210_rktd, Bv_038441z6444, Bv6_135600_ofsp, Bv9_224100_csrt, Bv2_031621z355, Bv2_023640_yzom, Bv8_191050_msor, Bv7_166701z2523, Bv1_005330_angt, Bv7_171180_eciq, Bv_003260_jaup, Bv2_029300_tesz, Bv2_038730_uxgk, Bv3_049980_faaj, Bv6_154230_pgud,
Bv9_220540_qhfe, Bv4_071640_otyf, Bv_000501z11, Bv7_164970_qzgk, Bv1_013970_pisx, Bv5_108591z1421, Bv_020570_sxnz, Bv8_190750_qukn, Bv1_021590_stag, Bv9_202760_rpqw, Bv8_197410_mpdj, Bv7_173020_ikts, Bv2_047280_okrp, Bv3_065660_tjht, Bv2_046580_crwt, Bv1_008260_zwzy, Bv5_117460_fzqz, Bv2_033180_xjir, Bv9_206290_issz, Bv3_063170_pohw, Bv3_068171z850, Bv_005621z170, Bv2_030010_hror, Bv1_019720_npmu, Bv_002080_kpgw,
Bv9_203660_eijp, Bv5_126311z1767, Bv3_049020_tmwd, Bv1_001300_zice, Bv9_207440_zupq, Bv1_010990_fsse, Bv3_063480_uapn, Bv8_190670_cpwr, Bv4_079350_rgua, Bv1_000800_agef, Bv4_089060_tdho, Bv4_077890_dcjk, Bv_003950_srkz
